MapMan bin: Protein homeostasis > autophagy > nucleation complexes
Species: Panicum hallii
Database: MapMan bin assignment (PLAZA 5.0)
Identifier: 19.3.2
Parent bin: Protein homeostasis > autophagy
Child terms with annotated genes: Protein homeostasis > autophagy > nucleation complexes > phosphatidylinositol 3-kinase component VPS34/PI3K (1); Protein homeostasis > autophagy > nucleation complexes > regulatory component VPS30/ATG6 (2); Protein homeostasis > autophagy > nucleation complexes > auxiliary ATG6-stability component TRAF1 (3); Protein homeostasis > autophagy > nucleation complexes > regulatory kinase component VPS15 (1); Protein homeostasis > autophagy > nucleation complexes > complex-I component ATG14 (1); Protein homeostasis > autophagy > nucleation complexes > complex-II component VPS38/UVRAG (3)

Protein homeostasis > autophagy > nucleation complexes > phosphatidylinositol 3-kinase component VPS34/PI3K (1):
Pahal.6G086400

Protein homeostasis > autophagy > nucleation complexes > regulatory component VPS30/ATG6 (2):
Pahal.5G205500, Pahal.5G036400

Protein homeostasis > autophagy > nucleation complexes > auxiliary ATG6-stability component TRAF1 (3):
- Pahal.5G138400
- Pahal.3G215900
- Pahal.3G485000

Protein homeostasis > autophagy > nucleation complexes > regulatory kinase component VPS15 (1):
- Pahal.1G432400

Protein homeostasis > autophagy > nucleation complexes > complex-I component ATG14 (1):
Pahal.2G454100

Protein homeostasis > autophagy > nucleation complexes > complex-II component VPS38/UVRAG (3):
- Pahal.3G015900
- Pahal.3G233500
- Pahal.8G017400
